# Photosynthesis > photophosphorylation > photosystem II > photosynthetic acclimation > non-photochemical quenching (NPQ)

Organism: Fragaria vesca
Source: MapMan bin assignment (PLAZA 5.0)

Photosynthesis > photophosphorylation > photosystem II > photosynthetic acclimation > non-photochemical quenching (NPQ) > qE/qZ-type quenching (18):
FvH4_1g16080, FvH4_2g00810, FvH4_2g02770, FvH4_2g26970, FvH4_3g27991, FvH4_4g00180, FvH4_4g07650, FvH4_4g09430, FvH4_4g23340, FvH4_4g23500, FvH4_4g23690, FvH4_5g04910, FvH4_5g29750, FvH4_6g01130, FvH4_6g03490, FvH4_6g03510, FvH4_6g03520, FvH4_6g03530

Photosynthesis > photophosphorylation > photosystem II > photosynthetic acclimation > non-photochemical quenching (NPQ) > qH-type antenna quenching (3):
- FvH4_6g07620
- FvH4_3g22121
- FvH4_3g28150

Identifier: 1.1.1.5.3
Parent bin: Photosynthesis > photophosphorylation > photosystem II > photosynthetic acclimation
Child terms with annotated genes: Photosynthesis > photophosphorylation > photosystem II > photosynthetic acclimation > non-photochemical quenching (NPQ) > qE/qZ-type quenching (18); Photosynthesis > photophosphorylation > photosystem II > photosynthetic acclimation > non-photochemical quenching (NPQ) > qH-type antenna quenching (3)
